# Chromatin organisation > nucleosome remodeling > INO80 chromatin remodeling complex > ATPase component Ino80

Organism: Populus trichocarpa
Source: MapMan bin assignment (PLAZA 5.0)

Genes assigned to this bin (2):
- LOC7496118 (chromatin-remodeling ATPase INO80)
- LOC7483966 (chromatin-remodeling ATPase INO80)

Identifier: 12.4.3.1
Parent bin: Chromatin organisation > nucleosome remodeling > INO80 chromatin remodeling complex
